Fatty Acid Metabolism in Rickettsia conorii str Malish 7
Subsystem of EMBL GEMs Rickettsia conorii str Malish 7, a genome-scale metabolic model of Rickettsia conorii str Malish 7. It holds 5 reactions and 1 gene.
The model file names no subsystems; reactions are grouped by the subsystem or pathway that their identifiers have in BiGG, VMH, KEGG or MetaCyc, so a group may be only a fragment of its pathway.

- H+ + NADPH + O2 + Palmitoyl-CoA (n-C16:0CoA) → 2 H2O + Hexadecenoyl-CoA (n-C16:1CoA) + NADP+ in the cytosol. Palmitoyl CoA desaturase  n C160CoA   n C161CoA (EC 1.14.19.1), encoded by WP_010976748.1.
- ATP + 9 CoA + 7 FAD + 8 H2O + 8 NAD+ + Octadecenoate (n-C18:1) → 9 Acetyl-CoA + AMP + 7 FADH2 + 8 H+ + 8 NADH + Diphosphate in the cytosol. FAO10, no gene assigned.
- H2O + Phosphatidylethanolamine (dihexadecanoyl, n-C16:0) → 2-Acyl-sn-glycero-3-phosphoethanolamine (n-C16:0) + H+ + Hexadecanoate (n-C16:0) in the cytosol. PLIPA1E160 (EC 3.1.1.32), no gene assigned.
- H2O + Phosphatidylethanolamine (dioctadecanoyl, n-C18:0) → 2-Acyl-sn-glycero-3-phosphoethanolamine (n-C18:0) + H+ + Octadecanoate (n-C18:0) in the cytosol. PLIPA1E180 (EC 3.1.1.32), no gene assigned.
- ATP + 9 CoA + 8 FAD + 8 H2O + 8 NAD+ + Octadecanoate (n-C18:0) → 9 Acetyl-CoA + AMP + 8 FADH2 + 8 H+ + 8 NADH + Diphosphate in the cytosol. Fatty acid oxidation (octadecanoate), no gene assigned.